Metabolic network rhea_CHLTE of Chlorobaculum tepidum (strain ATCC 49652 / DSM 12025 / NBRC 103806 / TLS) (Chlorobium tepidum): one group of reactions.

- homoserine O-acetyltransferase: acetyl-CoA + L-homoserine <=> CoA + O-acetyl-L-homoserine [generic compartment 1]. Genes: CT0605
- beta-ketoacyl-[acyl-carrier-protein] synthase III: 3-oxobutanoyl-[ACP] + CoA + CO2 <=> acetyl-CoA + carboxyacetyl-[acyl-carrier protein] [generic compartment 1]. Genes: CT2114
- lysine/arginine leucyltransferase: N-terminal L-lysyl-[protein] + L-Leucyl-tRNA(Leu) <=> N-terminal L-leucyl-L-lysyl-[protein] + tRNA(Leu) [generic compartment 1]. Genes: CT0346
- N(6)-L-threonylcarbamoyladenine synthase: adenosine(37) in tRNA + L-threonylcarbamoyladenylate <=> N(6)-L-threonylcarbamoyladenosine(37) in tRNA + AMP [generic compartment 1]. Genes: CT0064
- phosphate acyltransferase: a fatty acyl-[ACP] + phosphate <=> holo-[ACP] + an acyl phosphate [generic compartment 1]. Genes: CT2113
- lysine/arginine leucyltransferase: an N-terminal L-alpha-aminoacyl-[protein] + L-Phenylalanyl-tRNA(Phe) <=> an N-terminal L-phenylalanyl-L-alpha-aminoacyl-[protein] + tRNA(Phe) [generic compartment 1]. Genes: CT0346
- apolipoprotein N-acyltransferase: N-terminal S-1,2-diacyl-sn-glyceryl-L-cysteinyl-[lipoprotein] + a glycerophospholipid <=> N-acyl-S-1,2-diacyl-sn-glyceryl-L-cysteinyl-[lipoprotein] + a 2-acyl-sn-glycero-3-phospholipid [generic compartment 1]. Genes: CT1498
- lysine/arginine leucyltransferase: N-terminal L-leucyl-L-arginyl-[protein] + tRNA(Leu) <=> N-terminal L-arginyl-[protein] + L-Leucyl-tRNA(Leu) [generic compartment 1]. Genes: CT0346
- UDP-3-O-(3-hydroxymyristoyl)glucosamine N-acyltransferase: holo-[ACP] + a UDP-2-N,3-O-bis[(3R)-3-hydroxyacyl]-alpha-D-glucosamine <=> a (3R)-hydroxyacyl-[ACP] + a UDP-3-O-[(3R)-3-hydroxyacyl]-alpha-D-glucosamine [generic compartment 1]. Genes: CT1360
- glutamate N-acetyltransferase: N-acetyl-L-glutamate + L-ornithine <=> L-glutamate + N(2)-acetyl-L-ornithine [generic compartment 1]. Genes: CT1110
- acyl phosphate:glycerol-3-phosphate acyltransferase: a 1-acyl-sn-glycero-3-phosphate + phosphate <=> an acyl phosphate + sn-glycerol 3-phosphate [generic compartment 1]. Genes: CT0093
- amino-acid N-acetyltransferase: acetyl-CoA + L-glutamate <=> CoA + N-acetyl-L-glutamate + H(+) [generic compartment 1]. Genes: CT1110
- acyl-[acyl-carrier-protein]--UDP-N-acetylglucosamine O-acyltransferase: holo-[ACP] + a UDP-3-O-[(3R)-3-hydroxyacyl]-N-acetyl-alpha-D-glucosamine <=> a (3R)-hydroxyacyl-[ACP] + UDP-N-acetyl-alpha-D-glucosamine [generic compartment 1]. Genes: CT2008

Group: Transferases: acyltransferases (EC 2.3)
